Organism: Rattus norvegicus (translated from human by orthology)
Evidence: text mining, prediction, high-throughput screens or automatic expansion of pathway diagrams; not curated as such by hand

Text-mined or predicted regulation:
1. Sp1 (Transcription factor Sp1) induces transcription of [this gene product] [ExTRI; PMID 22827437]
2. Sp3 induces transcription of [this gene product] [ExTRI; PMID 22827437]
3. Transcription factors without a cited paper, each regulates transcription of [this gene product]: A0A8I5ZMQ8, E2f4, Egr1, Foxa1, Gata2, Hnf4a, Mitf, Tfap2c [PAZAR, DoRothEA confidence D]; A6K2T4 [HOCOMOCO, ReMap, DoRothEA confidence C]; Myc [RegNetwork, TRED, DoRothEA confidence D]; Nfatc1 [ReMap, DoRothEA confidence D]

Target: Ppp2r1b
Identifier: A0A8I5ZR05